# Bacterial secretion system - Novosphingobium olei
KEGG pathway nol03070
Organism: Novosphingobium olei (Prokaryotes > Bacteria > Alphaproteobacteria > Novosphingobium)
The steps and any description are KEGG's general ones. This genome's genes are matched to them by orthology.
Only part of this genome's gene assignments is listed here.
Class: Environmental Information Processing > Membrane transport

[Genes]
- gspD (NSDW_31010): general secretion pathway protein D [K02453]
- tadA (NSDW_31000): general secretion pathway protein E [K02454; EC 7.4.2.8]
- gspF (NSDW_30990): general secretion pathway protein F [K02455]
- gspG (NSDW_30980): general secretion pathway protein G [K02456]
- gspI (NSDW_24590): general secretion pathway protein I [K02458]
- gspJ (NSDW_24580): general secretion pathway protein J [K02459]
- gspK (NSDW_24570): general secretion pathway protein K [K02460]
- gspL (NSDW_30970): general secretion pathway protein L [K02461]
- secA (NSDW_11250): preprotein translocase subunit SecA [K03070; EC 7.4.2.8]
- secB (NSDW_03550): preprotein translocase subunit SecB [K03071]
- secE (NSDW_29200): preprotein translocase subunit SecE [K03073]
- secF (NSDW_18430): preprotein translocase subunit SecF [K03074]
- secG (NSDW_17840): preprotein translocase subunit SecG [K03075]
- secY (NSDW_08610): preprotein translocase subunit SecY [K03076]
- ffh (NSDW_24390): signal recognition particle subunit SRP54 [K03106; EC 3.6.5.4]
- ftsY (NSDW_24430): fused signal recognition particle receptor [K03110]
- tatB (NSDW_27750): sec-independent protein translocase protein TatB [K03117]
- tatC (NSDW_27760): sec-independent protein translocase protein TatC [K03118]
- yajC (NSDW_18450): preprotein translocase subunit YajC [K03210]
- yidC (NSDW_03470): YidC/Oxa1 family membrane protein insertase [K03217]
- NSDW_08180: TolC family protein [K12340]
